Protein modification > phosphorylation > protein kinase (Aurora)
Oryza brachyantha, MapMan bin assignment (PLAZA 5.0)

Identifier: 18.4.7
Parent bin: Protein modification > phosphorylation

Genes assigned to this bin (2):
- LOC102700378 (serine/threonine-protein kinase Aurora-2)
- OB03G42260
